One subsystem of KBase model GCF_000385565.1, a genome-scale metabolic model of Archaeoglobus sulfaticallidus PM70-1: 18 reactions and 1 gene.
The model file names no subsystems; reactions are grouped by the subsystem or pathway that their identifiers have in BiGG, VMH, KEGG or MetaCyc, so a group may be only a fragment of its pathway.

reaction | equation | compartment | EC | gene rule | PMID
(R)-3-Hydroxytetradecanoly-[acyl-carrier-protein]:UDP-N-acetyl-glucosamine 3-O-(3-hydroxytetradecanoyl)transferase | UDP-N-acetylglucosamine + H+ + HMA -> UDP-3-O-(beta-hydroxymyristoyl)-N-acetylglucosamine + ACP | cytosol | 2.3.1.129 | ASULF_RS00245 | -
UDP-3-O-[(3R)-3-hydroxymyristoyl]-N-acetylglucosamine amidohydrolase | H2O + UDP-3-O-(beta-hydroxymyristoyl)-N-acetylglucosamine -> Acetate + UDP-3-O-(beta-hydroxymyristoyl)-D-glucosamine | cytosol | 3.5.1.108 | - | -
(3R)-3-hydroxymyristoyl-[acyl-carrier protein]:UDP-3-O-[(3R)-3-hydroxymyristoyl]-alpha-D-glucosamine N-acetyltransferase | UDP-3-O-(beta-hydroxymyristoyl)-D-glucosamine + HMA -> UDP-2,3-bis(3-hydroxytetradecanoyl)glucosamine + ACP | cytosol | 2.3.1.191 | - | -
UDP-2,3-bis(3-hydroxytetradecanoyl)glucosamine:2,3-bis-(3-hydroxytetradecanoyl)-alpha-D-glucosaminyl-1-phosphate 2,3-bis(3-hydroxytetradecanoyl)-glucosaminyltransferase | UDP-2,3-bis(3-hydroxytetradecanoyl)glucosamine + Lipid X -> UDP + Lipid A disaccharide | cytosol | 2.4.1.182 | - | -
ATP:2,3,2',3'-tetrakis(3-hydroxytetradecanoyl)-D-glucosaminyl-beta-D-1,6-glucosaminyl-alpha-phosphate 4-O'-phosphotransferase | ATP + Lipid A disaccharide -> ADP + H+ + Lipid IV(A) | cytosol | 2.7.1.130 | - | -
CMP-3-deoxy-D-manno-oct-2-ulosonate:lipid IVA 3-deoxy-D-manno-oct-2-ulosonate transferase | CMP-KDO + Lipid IV(A) -> CMP + H+ + KDO-lipid IV(A) | cytosol | 2.4.99.12 | - | -
CMP-3-deoxy-D-manno-oct-2-ulosonate:(KDO)-lipid IVA 3-deoxy-D-manno-oct-2-ulosonate transferase | CMP-KDO + KDO-lipid IV(A) -> CMP + H+ + kdo2-lipid iva | cytosol | 2.4.99.13 | - | -
Endotoxin Synthesis (lauroyl transferase) | kdo2-lipid iva + Dodecanoyl-ACP -> Lauroyl-KDO2-lipid IV(A) + ACP | cytosol | 2.3.1.-, 2.3.1.241 | - | -
Endotoxin Synthesis (myristoyl transferase) | Lauroyl-KDO2-lipid IV(A) + Myristoyl-ACP -> kdo2-lipid a + ACP | cytosol | 2.3.1.- | - | -
UDP-2,3-bis[(3R)-3-hydroxymyristoyl]-alpha-D-glucosamine 2,3-bis[(3R)-3-hydroxymyristoyl]-beta-D-glucosaminyl 1-phosphate phosphohydrolase | H2O + UDP-2,3-bis(3-hydroxytetradecanoyl)glucosamine -> 2 H+ + UMP + Lipid X | cytosol | 3.6.1.54 | - | -
D-glycero-beta-D-manno-heptose-7-phosphate aldose-ketose-isomerase | Sedoheptulose7-phosphate -> D-Glycero-D-manno-heptose7-phosphate | cytosol | 5.3.1.28 | - | -
ATP:D-glycero-beta-D-manno-heptose 7-phosphate 1-phosphotransferase | ATP + D-Glycero-D-manno-heptose7-phosphate -> ADP + H+ + D-Glycero-D-manno-heptose1-7-bisphosphate | cytosol | 2.7.1.167 | - | -
D-glycero-beta-D-manno-heptose 1,7-bisphosphate 7-phosphohydrolase | H2O + D-Glycero-D-manno-heptose1-7-bisphosphate -> Phosphate + D-Glycero-D-manno-heptose1-phosphate | cytosol | 3.1.3.82 | - | -
ATP:D-glycero-beta-D-manno-heptose 1-phosphate adenylyltransferase | ATP + D-Glycero-D-manno-heptose1-phosphate -> PPi + ADP-D-glycero-D-manno-heptose | cytosol | 2.7.7.70 | - | -
ADP-D-glycero-D-manno-heptose 6-epimerase | ADP-D-glycero-D-manno-heptose -> ADP-L-glycero-D-manno-heptose | cytosol | 5.1.3.20 | - | -
phosphoenolpyruvate:D-arabinose-5-phosphate C-(1-carboxyvinyl)transferase (phosphate-hydrolysing, 2-carboxy-2-oxoethyl-forming) | H2O + Phosphoenolpyruvate + D-Arabinose5-phosphate -> Phosphate + 3-Deoxy-D-manno-octulosonate8-phosphate | cytosol | 2.5.1.55, 4.1.2.16 | - | -
3-Deoxy-D-manno-octulosonate-8-phosphate 8-phosphohydrolase | H2O + 3-Deoxy-D-manno-octulosonate8-phosphate -> Phosphate + KDO | cytosol | 3.1.3.45 | - | -
CTP:3-deoxy-D-manno-octulosonate cytidylyltransferase | CTP + KDO -> PPi + H+ + CMP-KDO | cytosol | 2.7.7.38 | - | -

Subsystem: Lipopolysaccharide biosynthesis